Carbohydrate-active enzymes of one genome, by CAZy family (locus or protein name [GenBank protein]).
Glycoside Hydrolases (GH) in 18 proteins; GlycosylTransferases (GT) in 26 proteins; Carbohydrate Esterases (CE) in 4 proteins; Carbohydrate-Binding Modules (CBM) in 4 proteins

GH3 (1): BJAB0868_00551 [AGQ09102.1]
GH23 (7): BJAB0868_02869 [AGQ11418.1]; BJAB0868_03269 [AGQ11816.1]; BJAB0868_00218 [AGQ08769.1]; BJAB0868_02872 [AGQ11421.1]; BJAB0868_p0068 [AGQ12325.1]; BJAB0868_p0049 [AGQ12306.1]; BJAB0868_01192 [AGQ09742.1]
GH23+CBM50+CBM50+CBM50+CBM50+CBM50+CBM50+CBM50+CBM50 (1): BJAB0868_01223 [AGQ09773.1]
GH24 (1): BJAB0868_01198 [AGQ09748.1]
GH25 (1): BJAB0868_00227 [AGQ08778.1]
GH103 (2): BJAB0868_00040 [AGQ08593.1]; BJAB0868_02556 [AGQ11105.1]
GH108 (2): BJAB0868_02987 [AGQ11536.1]; BJAB0868_01325 [AGQ09874.1]
GHnc (2): BJAB0868_02774 [AGQ11323.1]; BJAB0868_02557 [AGQ11106.1]
GT2 (8): BJAB0868_02837 [AGQ11386.1]; BJAB0868_01049 [AGQ09599.1]; BJAB0868_02402 [AGQ10951.1]; BJAB0868_02734 [AGQ11283.1]; BJAB0868_03198 [AGQ11747.1]; BJAB0868_00571 (fragment) [AGQ09122.1]; BJAB0868_00572 (fragment) [AGQ09123.1]; BJAB0868_02471 [AGQ11020.1]
GT4 (5): BJAB0868_00104 [AGQ08656.1]; BJAB0868_00103 [AGQ08655.1]; BJAB0868_00489 [AGQ09040.1]; BJAB0868_00553 [AGQ09104.1]; BJAB0868_03197 [AGQ11746.1]
GT19 (1): BJAB0868_01820 [AGQ10369.1]
GT20 (1): BJAB0868_00820 [AGQ09370.1]
GT25 (1): BJAB0868_03195 [AGQ11744.1]
GT28 (1): BJAB0868_03583 [AGQ12130.1]
GT30 (1): BJAB0868_03558 [AGQ12105.1]
GT51 (3): BJAB0868_01101 [AGQ09651.1]; BJAB0868_02521 [AGQ11070.1]; BJAB0868_03442 [AGQ11989.1]
GT52 (1): BJAB0868_00101 [AGQ08653.1]
GT83 (1): BJAB0868_02839 [AGQ11388.1]
GT119 (2): BJAB0868_02555 [AGQ11104.1]; BJAB0868_00316 [AGQ08867.1]
GT122 (1): BJAB0868_00102 [AGQ08654.1]
CE4 (2): BJAB0868_02403 [AGQ10952.1]; BJAB0868_03597 [AGQ12144.1]
CE4+GH153 (1): BJAB0868_01048 [AGQ09598.1]
CE11 (1): BJAB0868_03577 [AGQ12124.1]
CBM50 (3): BJAB0868_00837 [AGQ09387.1]; BJAB0868_02677 [AGQ11226.1]; BJAB0868_00206 [AGQ08758.1]

This is Acinetobacter baumannii BJAB0868.